One subsystem of EMBL GEMs Pediococcus inopinatus DSM 20285, a genome-scale metabolic model of Pediococcus inopinatus DSM 20285: 62 reactions and 26 genes.
The model file names no subsystems; reactions are grouped by the subsystem or pathway that their identifiers have in BiGG, VMH, KEGG or MetaCyc, so a group may be only a fragment of its pathway.

reaction | equation | compartment | EC | gene rule | PMID
1,2 diacylglycerol transport via flipping (periplasm to cytoplasm, n-C16:1) | 1,2-Diacyl-sn-glycerol (dihexadec-9-enoyl, n-C16:1) [periplasm] -> 1,2-Diacyl-sn-glycerol (dihexadec-9-enoyl, n-C16:1) [cytosol] | several | - | - | -
2-Acyl-sn-glycero-3-phosphatidate (n-C12:0) transporter via facilitated diffusion (periplasm) | 2-dodecanoyl-sn-glycerol 3-phosphate [periplasm] -> 2-dodecanoyl-sn-glycerol 3-phosphate [cytosol] | several | - | - | -
2-Acyl-sn-glycero-3-phosphatidate (n-C14:0) transporter via facilitated diffusion (periplasm) | 2-tetradecanoyl-sn-glycerol 3-phosphate [periplasm] -> 2-tetradecanoyl-sn-glycerol 3-phosphate [cytosol] | several | - | - | -
2-Acyl-sn-glycero-3-phosphatidate (n-C16:0) transporter via facilitated diffusion (periplasm) | 2-hexadecanoyl-sn-glycerol 3-phosphate [periplasm] -> 2-hexadecanoyl-sn-glycerol 3-phosphate [cytosol] | several | - | - | -
2-Acyl-sn-glycero-3-phosphatidate (n-C18:0) transporter via facilitated diffusion (periplasm) | 2-octadecanoyl-sn-glycerol 3-phosphate [periplasm] -> 2-octadecanoyl-sn-glycerol 3-phosphate [cytosol] | several | - | - | -
2-Acyl-sn-glycero-3-phosphatidate (n-C18:1) transporter via facilitated diffusion (periplasm) | 2-octadec-11-enoyl-sn-glycerol 3-phosphate [periplasm] -> 2-octadec-11-enoyl-sn-glycerol 3-phosphate [cytosol] | several | - | - | -
2-Acyl-sn-glycero-3-phosphoethanolamine (n-C12:0) transporter via facilitated diffusion (periplasm) | 2-Acyl-sn-glycero-3-phosphoethanolamine (n-C12:0) [periplasm] -> 2-Acyl-sn-glycero-3-phosphoethanolamine (n-C12:0) [cytosol] | several | - | - | -
2-Acyl-sn-glycero-3-phosphoethanolamine (n-C14:0) transporter via facilitated diffusion (periplasm) | 2-Acyl-sn-glycero-3-phosphoethanolamine (n-C14:0) [periplasm] -> 2-Acyl-sn-glycero-3-phosphoethanolamine (n-C14:0) [cytosol] | several | - | - | -
2-Acyl-sn-glycero-3-phosphoethanolamine (n-C14:1) transporter via facilitated diffusion (periplasm) | 2-Acyl-sn-glycero-3-phosphoethanolamine (n-C14:1) [periplasm] -> 2-Acyl-sn-glycero-3-phosphoethanolamine (n-C14:1) [cytosol] | several | - | - | -
2-Acyl-sn-glycero-3-phosphoethanolamine (n-C16:0) transporter via facilitated diffusion (periplasm) | 2-Acyl-sn-glycero-3-phosphoethanolamine (n-C16:0) [periplasm] -> 2-Acyl-sn-glycero-3-phosphoethanolamine (n-C16:0) [cytosol] | several | - | - | -
2-Acyl-sn-glycero-3-phosphoethanolamine (n-C18:0) transporter via facilitated diffusion (periplasm) | 2-Acyl-sn-glycero-3-phosphoethanolamine (n-C18:0) [periplasm] -> 2-Acyl-sn-glycero-3-phosphoethanolamine (n-C18:0) [cytosol] | several | - | - | -
2-Acyl-sn-glycero-3-phosphoethanolamine (n-C18:1) transporter via facilitated diffusion (periplasm) | 2-Acyl-sn-glycero-3-phosphoethanolamine (n-C18:1) [periplasm] -> 2-Acyl-sn-glycero-3-phosphoethanolamine (n-C18:1) [cytosol] | several | - | - | -
2-Acyl-sn-glycero-3-phosphoglycerol (n-C12:0) transporter via facilitated diffusion (periplasm) | 2-Acyl-sn-glycero-3-phosphoglycerol (n-C12:0) [periplasm] -> 2-Acyl-sn-glycero-3-phosphoglycerol (n-C12:0) [cytosol] | several | - | - | -
2-Acyl-sn-glycero-3-phosphoglycerol (n-C16:0) transporter via facilitated diffusion (periplasm) | 2-Acyl-sn-glycero-3-phosphoglycerol (n-C16:0) [periplasm] -> 2-Acyl-sn-glycero-3-phosphoglycerol (n-C16:0) [cytosol] | several | - | - | -
2-Acyl-sn-glycero-3-phosphoglycerol (n-C16:1) transporter via facilitated diffusion (periplasm) | 2-Acyl-sn-glycero-3-phosphoglycerol (n-C16:1) [periplasm] -> 2-Acyl-sn-glycero-3-phosphoglycerol (n-C16:1) [cytosol] | several | - | - | -
3,4DHBZ1t LPAREN pp RPAREN | H+ [periplasm] + 3,4-Dihydroxybenzoate [periplasm] <-> H+ [cytosol] + 3,4-Dihydroxybenzoate [cytosol] | several | - | - | -
3OXOADPt LPAREN pp RPAREN | H+ [periplasm] + 3-Oxoadipate [periplasm] <-> H+ [cytosol] + 3-Oxoadipate [cytosol] | several | - | - | -
4 hydroxyphenylacetate transport in via proton symport periplasm | H+ [periplasm] + 4-Hydroxyphenylacetate [periplasm] -> H+ [cytosol] + 4-Hydroxyphenylacetate [cytosol] | several | - | WP_057773556.1 | -
Adenine transport via proton symport (reversible) (periplasm) | Adenine [periplasm] + H+ [periplasm] <-> Adenine [cytosol] + H+ [cytosol] | several | - | WP_057773173.1 | -
Aminoimidazole riboside facilitated transport periplasm | Aminoimidazole-riboside [periplasm] <-> Aminoimidazole-riboside [cytosol] | several | - | - | -
L-alanine transport in via proton symport (periplasm) | L-Alanine [periplasm] + H+ [periplasm] -> L-Alanine [cytosol] + H+ [cytosol] | several | - | WP_057771737.1 | -
L-arginine transport via ABC system (periplasm) | ATP [cytosol] + H2O [cytosol] + L-Arginine [periplasm] -> ADP [cytosol] + L-Arginine [cytosol] + H+ [cytosol] + Phosphate [cytosol] | several | 3.6.3.21 | WP_057774655.1 and WP_057774658.1 | -
Beta-alanine transport in via proton symport (periplasm) | Beta-Alanine [periplasm] + H+ [periplasm] -> Beta-Alanine [cytosol] + H+ [cytosol] | several | - | WP_057771737.1 | -
Calcium transport via ABC system (periplasm) | ATP [cytosol] + H2O [cytosol] + Calcium [periplasm] -> ADP [cytosol] + Calcium [cytosol] + H+ [cytosol] + Phosphate [cytosol] | several | 3.6.3.8 | WP_057774486.1 or WP_082623215.1 | -
Cellobiose transport via PEPPyr PTS | Phosphoenolpyruvate [cytosol] + Cellobiose [extracellular space] -> Pyruvate [cytosol] + 6pgg c [cytosol] | several | - | (WP_057774157.1 and WP_057774159.1 and WP_057774987.1) or (WP_057774157.1 and WP_057774159.1 and WP_057774987.1 and WP_057774997.1 and WP_057775000.1) | -
L-carnitine outward transport (H+ antiport) | L-Carnitine [periplasm] + H+ [periplasm] <-> L-Carnitine [cytosol] + H+ [cytosol] | several | - | - | -
D-alanine transport in via proton symport (periplasm) | D-Alanine [periplasm] + H+ [periplasm] -> D-Alanine [cytosol] + H+ [cytosol] | several | - | WP_057771737.1 | -
D-arabinose transport via proton antiport (periplasm) | H+ [periplasm] + D Arabinose [cytosol] -> H+ [cytosol] + D Arabinose [periplasm] | several | - | WP_057774746.1 | -
D-serine transport in via proton symport (periplasm) | H+ [periplasm] + D-Serine [periplasm] -> H+ [cytosol] + D-Serine [cytosol] | several | - | WP_057771737.1 | -
Iron(II) transport out via antiport (periplasm) | Fe2+ [cytosol] + H+ [periplasm] + Potassium [periplasm] -> H+ [cytosol] + Potassium [cytosol] + Fe2+ [periplasm] | several | - | - | -
Iron (III) transport via ABC system (GTP) (periplasm) | GTP [cytosol] + H2O [cytosol] + Fe3+ [periplasm] -> Fe3+ [cytosol] + GDP [cytosol] + H+ [cytosol] + Phosphate [cytosol] | several | - | WP_057772112.1 | -
Enterochelin transport (secretion) | Enterochelin [cytosol] + H+ [periplasm] -> H+ [cytosol] + Enterochelin [periplasm] | several | - | WP_057773913.1 | -
Glycine transport in via proton symport (periplasm) | Glycine [periplasm] + H+ [periplasm] -> Glycine [cytosol] + H+ [cytosol] | several | - | WP_057771737.1 | -
H2O transport via diffusion (periplasm) | H2O [periplasm] <-> H2O [cytosol] | several | - | WP_057774425.1 (can also be spontaneous) | -
L-histidine transport via ABC system (periplasm) | ATP [cytosol] + H2O [cytosol] + L-Histidine [periplasm] -> ADP [cytosol] + H+ [cytosol] + L-Histidine [cytosol] + Phosphate [cytosol] | several | 3.6.3.21 | WP_057774655.1 and WP_057774658.1 | -
L-lysine transport via ABC system (periplasm) | ATP [cytosol] + H2O [cytosol] + L-Lysine [periplasm] -> ADP [cytosol] + H+ [cytosol] + L-Lysine [cytosol] + Phosphate [cytosol] | several | 3.6.3.21 | WP_057774655.1 and WP_057774658.1 | -
L-lysine transport in via proton symport (periplasm) | H+ [periplasm] + L-Lysine [periplasm] -> H+ [cytosol] + L-Lysine [cytosol] | several | - | WP_057771837.1 | -
Phosphatidate transport via ABC system (n-C12:0, periplasm) | ATP [cytosol] + H2O [cytosol] + 1,2-didodecanoyl-sn-glycerol 3-phosphate [cytosol] -> ADP [cytosol] + H+ [cytosol] + Phosphate [cytosol] + 1,2-didodecanoyl-sn-glycerol 3-phosphate [periplasm] | several | - | WP_057772309.1 | -
Phosphatidate transport via ABC system (n-C14:0, periplasm) | ATP [cytosol] + H2O [cytosol] + 1,2-ditetradecanoyl-sn-glycerol 3-phosphate [cytosol] -> ADP [cytosol] + H+ [cytosol] + Phosphate [cytosol] + 1,2-ditetradecanoyl-sn-glycerol 3-phosphate [periplasm] | several | - | WP_057772309.1 | -
Phosphatidate transport via ABC system (n-C16:0, periplasm) | ATP [cytosol] + H2O [cytosol] + 1,2-dihexadecanoyl-sn-glycerol 3-phosphate [cytosol] -> ADP [cytosol] + H+ [cytosol] + Phosphate [cytosol] + 1,2-dihexadecanoyl-sn-glycerol 3-phosphate [periplasm] | several | - | WP_057772309.1 | -
Phosphatidate transport via ABC system (n-C16:1, periplasm) | ATP [cytosol] + H2O [cytosol] + 1,2-dihexadec-9-enoyl-sn-glycerol 3-phosphate [cytosol] -> ADP [cytosol] + H+ [cytosol] + Phosphate [cytosol] + 1,2-dihexadec-9-enoyl-sn-glycerol 3-phosphate [periplasm] | several | - | WP_057772309.1 | -
Phosphatidate transport via ABC system (n-C18:0, periplasm) | ATP [cytosol] + H2O [cytosol] + 1,2-dioctadecanoyl-sn-glycerol 3-phosphate [cytosol] -> ADP [cytosol] + H+ [cytosol] + Phosphate [cytosol] + 1,2-dioctadecanoyl-sn-glycerol 3-phosphate [periplasm] | several | - | WP_057772309.1 | -
Phosphatidate transport via ABC system (n-C18:1, periplasm) | ATP [cytosol] + H2O [cytosol] + 1,2-dioctadec-11-enoyl-sn-glycerol 3-phosphate [cytosol] -> ADP [cytosol] + H+ [cytosol] + Phosphate [cytosol] + 1,2-dioctadec-11-enoyl-sn-glycerol 3-phosphate [periplasm] | several | - | WP_057772309.1 | -
Phenylacetic acid transport via sodium symport MSF | Sodium [periplasm] + Phenylacetic acid [periplasm] <-> Sodium [cytosol] + Phenylacetic acid [cytosol] | several | - | - | -
Phosphatidylethanolamine transport via ABC system (n-C12:0, periplasm) | ATP [cytosol] + H2O [cytosol] + Phosphatidylethanolamine (didodecanoyl, n-C12:0) [cytosol] -> ADP [cytosol] + H+ [cytosol] + Phosphate [cytosol] + Phosphatidylethanolamine (didodecanoyl, n-C12:0) [periplasm] | several | - | WP_014386903.1 or WP_057772309.1 | -
Phosphatidylethanolamine transport via ABC system (n-C14:0, periplasm) | ATP [cytosol] + H2O [cytosol] + Phosphatidylethanolamine (ditetradecanoyl, n-C14:0) [cytosol] -> ADP [cytosol] + H+ [cytosol] + Phosphate [cytosol] + Phosphatidylethanolamine (ditetradecanoyl, n-C14:0) [periplasm] | several | - | WP_057772309.1 | -
Phosphatidylethanolamine transport via ABC system (n-C14:1, periplasm) | ATP [cytosol] + H2O [cytosol] + Phosphatidylethanolamine (ditetradec-7-enoyl, n-C14:1) [cytosol] -> ADP [cytosol] + H+ [cytosol] + Phosphate [cytosol] + Phosphatidylethanolamine (ditetradec-7-enoyl, n-C14:1) [periplasm] | several | - | WP_057772309.1 | -
Phosphatidylethanolamine transport via ABC system (n-C16:0, periplasm) | ATP [cytosol] + H2O [cytosol] + Phosphatidylethanolamine (dihexadecanoyl, n-C16:0) [cytosol] -> ADP [cytosol] + H+ [cytosol] + Phosphate [cytosol] + Phosphatidylethanolamine (dihexadecanoyl, n-C16:0) [periplasm] | several | - | WP_014386903.1 or WP_057772309.1 | -
Phosphatidylethanolamine transport via ABC system (n-C18:0, periplasm) | ATP [cytosol] + H2O [cytosol] + Phosphatidylethanolamine (dioctadecanoyl, n-C18:0) [cytosol] -> ADP [cytosol] + H+ [cytosol] + Phosphate [cytosol] + Phosphatidylethanolamine (dioctadecanoyl, n-C18:0) [periplasm] | several | - | WP_014386903.1 or WP_057772309.1 | -
Phosphatidylethanolamine transport via ABC system (n-C18:1, periplasm) | ATP [cytosol] + H2O [cytosol] + Phosphatidylethanolamine (dioctadec-11-enoyl, n-C18:1) [cytosol] -> ADP [cytosol] + H+ [cytosol] + Phosphate [cytosol] + Phosphatidylethanolamine (dioctadec-11-enoyl, n-C18:1) [periplasm] | several | - | WP_014386903.1 or WP_057772309.1 | -
Phosphatidylglycerol transport via ABC system (n-C12:0, periplasm) | ATP [cytosol] + H2O [cytosol] + Phosphatidylglycerol (didodecanoyl, n-C12:0) [cytosol] -> ADP [cytosol] + H+ [cytosol] + Phosphate [cytosol] + Phosphatidylglycerol (didodecanoyl, n-C12:0) [periplasm] | several | - | WP_057772309.1 | -
Phosphatidylglycerol transport via ABC system (n-C16:0, periplasm) | ATP [cytosol] + H2O [cytosol] + Phosphatidylglycerol (dihexadecanoyl, n-C16:0) [cytosol] -> ADP [cytosol] + H+ [cytosol] + Phosphate [cytosol] + Phosphatidylglycerol (dihexadecanoyl, n-C16:0) [periplasm] | several | - | WP_057772309.1 | -
Phosphatidylglycerol transport via ABC system (n-C16:1, periplasm) | ATP [cytosol] + H2O [cytosol] + Phosphatidylglycerol (dihexadec-9-enoyl, n-C16:1) [cytosol] -> ADP [cytosol] + H+ [cytosol] + Phosphate [cytosol] + Phosphatidylglycerol (dihexadec-9-enoyl, n-C16:1) [periplasm] | several | - | WP_057772309.1 | -
Salicin transport via PEPPyr  periplasm | Phosphoenolpyruvate [cytosol] + Salicin [periplasm] -> Pyruvate [cytosol] + Salicin 6-phosphate [cytosol] | several | - | WP_057772915.1 and WP_057775000.1 and WP_057775523.1 | -
L-serine reversible transport via proton symport (periplasm) | H+ [periplasm] + L-Serine [periplasm] <-> H+ [cytosol] + L-Serine [cytosol] | several | - | - | -
L-serine via sodium symport (periplasm) | Sodium [periplasm] + L-Serine [periplasm] -> Sodium [cytosol] + L-Serine [cytosol] | several | - | WP_057774039.1 | -
Spermidine transport out via proton antiport (periplasm) | Spermidine [cytosol] + H+ [periplasm] -> H+ [cytosol] + Spermidine [periplasm] | several | - | WP_057771718.1 and WP_057773297.1 | -
L-threonine reversible transport via proton symport (periplasm) | H+ [periplasm] + L-Threonine [periplasm] <-> H+ [cytosol] + L-Threonine [cytosol] | several | - | - | -
L-threonine  via sodium symport (periplasm) | Sodium [periplasm] + L-Threonine [periplasm] -> Sodium [cytosol] + L-Threonine [cytosol] | several | - | WP_057774039.1 | -
Trehalose transport via PEP:Pyr PTS (periplasm) | Phosphoenolpyruvate [cytosol] + Trehalose [periplasm] -> Pyruvate [cytosol] + Alpha,alpha'-Trehalose 6-phosphate [cytosol] | several | 2.7.1.69 | WP_082623311.1 | -
Glutathione export via ABC system (cytoplasm to periplasm) | ATP [cytosol] + Reduced glutathione [cytosol] + H2O [cytosol] -> ADP [cytosol] + H+ [cytosol] + Phosphate [cytosol] + Reduced glutathione [periplasm] | several | - | WP_057772019.1 | -
Reduced glutathione via ABC system (periplasm) | ATP [cytosol] + H2O [cytosol] + Reduced glutathione [periplasm] -> ADP [cytosol] + Reduced glutathione [cytosol] + H+ [cytosol] + Phosphate [cytosol] | several | - | - | -

Genes: WP_057773556.1, WP_057773173.1, WP_057771737.1, WP_057774655.1, WP_057774658.1, WP_057774486.1, WP_082623215.1, WP_057774157.1, WP_057774159.1, WP_057774987.1, WP_057774997.1, WP_057775000.1, WP_057774746.1, WP_057772112.1, WP_057773913.1, WP_057772019.1, WP_057774425.1, WP_057771837.1, WP_057772309.1, WP_014386903.1, WP_057772915.1, WP_057775523.1, WP_057774039.1, WP_057771718.1, WP_057773297.1, WP_082623311.1

Subsystem: Transport, Inner Membrane